Chloroalkane and chloroalkene degradation - Arcobacter roscoffensis
KEGG pathway aros00625
Organism: Arcobacter roscoffensis (Prokaryotes > Bacteria > Campylobacterota > Arcobacter)
Projected from a reference pathway through KEGG orthologs, so not all of it need apply to this organism.
Class: Metabolism > Xenobiotics biodegradation and metabolism

[Reactions]
2-Chloroethanol => Chloroacetaldehyde. 2-Chloroethanol + 2 Ferricytochrome c <=> Chloroacetaldehyde + 2 Ferrocytochrome c + 2 H+ (R05285, EC 1.1.2.8). Catalysed by alcohol dehydrogenase (cytochrome c): NJU99_02565.
Chloroacetic acid => Glycolate. Chloroacetic acid + H2O <=> Glycolate + Hydrochloric acid (R05287, EC 3.8.1.3). Catalysed by haloacetate dehalogenase: NJU99_09650.
trans-3-Chloro-2-propene-1-ol => trans-3-Chloroallyl aldehyde. trans-3-Chloro-2-propene-1-ol + NAD+ <=> trans-3-Chloroallyl aldehyde + NADH + H+ (R05233, EC 1.1.1.1). Catalysed by alcohol dehydrogenase: NJU99_09520.
cis-3-Chloro-2-propene-1-ol => cis-3-Chloroallyl aldehyde. cis-3-Chloro-2-propene-1-ol + NAD+ <=> cis-3-Chloroallyl aldehyde + NADH + H+ (R05234, EC 1.1.1.1). Catalysed by alcohol dehydrogenase: NJU99_09520.
